ammonia assimilation cycle II

Organism: Zea mays M162W
Source: MaizeGDB_E2P2_M162W E2P2 pathway table (computationally predicted pathway/genome database)

Identifier: PWY-6964
Synonyms: GS/GOGAT pathway
Pathway class: Ammonia Assimilation
Evidence in the reference record: computational

Summary (from the reference record of this pathway):
The primary nitrogen assimilation routes in photosynthetic eukaryotes and prokaryotes are nitrogen fixation, nitrate assimilation, and ammonia assimilation. Ammonia is liberated by photorespiration, protein and amino acid metabolism, and the breakdown of nitrogen transport compounds. The rate of ammonia generation during photorespiration is about 10 times the rate of nitrate assimilation. The ammonia released from photorespiration is immediately re-assimilated via the ammonia assimilation cycle. The net result of this cycle is the conversion of one molecule of ammonia to one molecule of glutamate at the expense of one ATP molecule. The pathway includes two steps catalyzed by glutamine synthetase (GS) and glutamate synthase (also known as glutamine oxoglutarate aminotansferase or GOGAT), and thus is often referred to as the GS/GOGAT pathway. Two types of GOGAT are known in photosynthetic organisms - NADH-dependent, and ferredoxin-dependent. NADH-GOGAT is found in the nucleus of vascular plants, fungi, and diatoms (see ammonia assimilation cycle I). The ferredoxin-dependent enzyme is only found in Cyanobacteria and photosynthetic eukaryotes (this pathway). An NADPH-dependent version of GOGAT is found in non-photosynthetic bacteria and archaea (see ammonia assimilation cycle III).

Reaction steps:
1. ammonium + L-glutamate + ATP => H+ + L-glutamine + ADP + phosphate (EC 6.3.1.2; GLUTAMINESYN-RXN)
   enzyme: glutamine synthetase, encoded by Zm00033ab009960, Zm00033ab049490, Zm00033ab057800, Zm00033ab202390, Zm00033ab268730, Zm00033ab422780, Zm00033ab457940
2. 2-oxoglutarate + L-glutamine + 2 reduced ferredoxin [iron-sulfur] cluster + 2 H+ => 2 L-glutamate + 2 oxidized ferredoxin [iron-sulfur] cluster (EC 1.4.7.1; GLUTAMATE-SYNTHASE-FERREDOXIN-RXN)
   enzyme: glutamate synthase (ferredoxin), encoded by Zm00033ab349590

Genes (8): Zm00033ab009960, Zm00033ab049490, Zm00033ab057800, Zm00033ab202390, Zm00033ab268730, Zm00033ab422780, Zm00033ab457940, Zm00033ab349590
